acetaldehyde biosynthesis II

Organism: Ricinus communis
Source: CastorbeanCyc enzyme list, placed on PMN pathways by enzyme name (computationally predicted pathway/genome database)

Identifier: PWY-6330
Synonyms: PDH-bypass; ligt-dark transition acetaldehyde biosynthesis
Pathway class: Acetaldehyde Biosynthesis; Phytoalexin Biosynthesis
Expected taxonomic range: Viridiplantae
Expected taxonomic range: Viridiplantae
References: PMID 19698964, 16666209, 16665586, 19538397

Summary (from the reference record of this pathway):
Acetaldehyde is one of the products that are released by plants into the atmosphere. This compound is reactive and of immense interest to atmospheric chemists, who are not able to account for large amounts of biogenic acetaldehyde [PMID 19538397]. Two models that explain the biosynthesis of acetaldehyde have been proposed. According to the model depicted here, which is related to light-dark transition, acetaldehyde is produced as a correction for imbalance in the cytosolic and mitochondrial pyruvate concentrations. This pathway premises on the hypothesis that the acetaldehyde is synthesized in the leaf itself by the action of tissue localized pyruvate decarboxylase, which is usually present in the leaf veins and petioles [PMID 19698964]. This pathway is similar to the (pyruvate dehydrogenase) PDH-bypass pathway for acetaldehyde that has been studied in the context of pollen development.

Steps:
1. H+ + pyruvate => acetaldehyde + CO2 (EC 4.1.1.1; RXN-6161)
   enzyme: pyruvate decarboxylase, encoded by 29601.T000014, 29900.T000051

Genes (2): 29601.T000014, 29900.T000051
